# Carbapenem biosynthesis - Rhizobium rhododendri
KEGG pathway rrho00332
Organism: Rhizobium rhododendri (Prokaryotes > Bacteria > Alphaproteobacteria > Rhizobium)
The steps and any description are KEGG's general ones. This genome's genes are matched to them by orthology.
Only part of this genome's gene assignments is listed here.
Class: Metabolism > Biosynthesis of other secondary metabolites

Reactions:
L-Glutamate => L-Glutamyl 5-phosphate. ATP + L-Glutamate <=> ADP + L-Glutamyl 5-phosphate (R00239, EC 2.7.2.11). Catalysed by glutamate 5-kinase: proB (PR018_15385).
L-Glutamyl 5-phosphate => L-Glutamate 5-semialdehyde. L-Glutamate 5-semialdehyde + Orthophosphate + NADP+ <=> L-Glutamyl 5-phosphate + NADPH + H+ (R03313, EC 1.2.1.41). Catalysed by glutamate-5-semialdehyde dehydrogenase: PR018_15390.
